Organism: Xenopus tropicalis

Inferred computationally, by protein orthology, from the curated human pathway; names of forms and residue numbers follow that pathway's proteins.

Steps:

Step 1: Addition of a bifurcating GlcNAc to the N-glycan by MGAT3
Reaction: UDP-GlcNAc + NGP -> Glycoprotein with bifurcating GlcNAc in position 3
Takes place in: Golgi lumen
Catalysed by: MGAT3 [Golgi membrane], beta-1,4-mannosylglycoprotein 4-beta-N-acetylglucosaminyltransferase activity (EC 2.4.1.144)
Where:
  UDP-GlcNAc = UDP-N-acetyl-alpha-D-glucosamine(2-)
  NGP = N-glycan
PMID: 20395209, 12417419

Members (1): mgat3

These steps make up the pathway: Reactions specific to the hybrid N-glycan synthesis pathway
Reactome R-XTR-975574

Part of: N-glycan antennae elongation in the medial/trans-Golgi

PMID: 9061364, 11421343